NAD(+) biosynthesis in Lutibacter agarilyticus

Class: Cofactor biosynthesis. Proteins placed by automatic annotation (unreviewed entries).

Sub-pathway: iminoaspartate from L-aspartate (oxidase route)
Step 1 of 1: L-aspartate oxidase (EC 1.4.3.16). Genes: SAMN06265371_103358 (A0A238WMJ5)
  L-aspartate + O2 = iminosuccinate + H2O2 [RHEA:25876]

Sub-pathway: quinolinate from iminoaspartate
Step 1 of 1: quinolinate synthase (EC 2.5.1.72). Genes: nadA (SAMN06265371_103357, A0A238WLJ5)
  iminosuccinate + dihydroxyacetone phosphate = quinolinate + phosphate + 2 H2O + H(+) [RHEA:25888]

Sub-pathway: nicotinate D-ribonucleotide from quinolinate
Step 1 of 1: nicotinate-nucleotide diphosphorylase (carboxylating) (EC 2.4.2.19). Genes: SAMN06265371_106154 (A0A238XMG2)
  nicotinate beta-D-ribonucleotide + CO2 + diphosphate = quinolinate + 5-phospho-alpha-D-ribose 1-diphosphate + 2 H(+) [RHEA:12733]

Sub-pathway: deamido-NAD(+) from nicotinate D-ribonucleotide
Step 1 of 1: nicotinate-nucleotide adenylyltransferase (EC 2.7.7.18). Genes: nadD (SAMN06265371_105216, A0A238XD94)
  nicotinate beta-D-ribonucleotide + ATP + H(+) = deamido-NAD(+) + diphosphate [RHEA:22860]

Sub-pathway: NAD(+) from deamido-NAD(+) (ammonia route)
Step 1 of 1: NAD(+) synthase (EC 6.3.1.5). Genes: SAMN06265371_108124 (A0A238Y7S1)
  deamido-NAD(+) + NH4(+) + ATP = AMP + diphosphate + NAD(+) + H(+) [RHEA:21188]
